Biotin biosynthesis in Propioniciclava flava

Class: Cofactor biosynthesis. Proteins placed by automatic annotation (unreviewed entries).

Sub-pathway: biotin from 7,8-diaminononanoate
Step 2 of 2: biotin synthase (EC 2.8.1.6). Genes: bioB (C1706_01890, A0A4Q2EIV5)
  (4R,5S)-dethiobiotin + (sulfur carrier)-SH + 2 reduced [2Fe-2S]-[ferredoxin] + 2 S-adenosyl-L-methionine = (sulfur carrier)-H + biotin + 2 5'-deoxyadenosine + 2 L-methionine + 2 oxidized [2Fe-2S]-[ferredoxin] [RHEA:22060]
